A KEGG organism pathway
Organism: Plasmodium knowlesi (Eukaryotes > Protists > Alveolates > Apicomplexans)
Genes are placed on KEGG's reference pathway by orthology. The organism may not use every step.

## Reaction sequence 1 (genes listed for only part of it)
(1) L-Ornithine <=> L-Glutamate 5-semialdehyde. L-Ornithine + 2-Oxoglutarate <=> L-Glutamate 5-semialdehyde + L-Glutamate (R00667, EC 2.6.1.13). Catalysed by ornithine--oxo-acid transaminase: PKNH_1141400 (7321625).
(2) L-Glutamate 5-semialdehyde <=> (S)-1-Pyrroline-5-carboxylate. L-Glutamate 5-semialdehyde <=> (S)-1-Pyrroline-5-carboxylate + H2O (R03314). Non-enzymatic.
(3) (S)-1-Pyrroline-5-carboxylate <=> L-Proline. L-Proline + NAD+ <=> (S)-1-Pyrroline-5-carboxylate + NADH + H+ (R01248, EC 1.5.1.2). Catalysed by pyrroline-5-carboxylate reductase: PKNH_1113600 (7321814). Alternatively: L-Proline + NADP+ <=> (S)-1-Pyrroline-5-carboxylate + NADPH + H+ (R01251, EC 1.5.1.2). Catalysed by pyrroline-5-carboxylate reductase: PKNH_1113600.
(4) L-Proline => (S)-1-Pyrroline-5-carboxylate. Reaction R01253. No gene is listed for this step.

## Further reactions
* S-Adenosylmethioninamine + Putrescine => Spermidine. S-Adenosylmethioninamine + Putrescine <=> 5'-Methylthioadenosine + Spermidine (R01920, EC 2.5.1.16). Catalysed by spermidine synthase: PKNH_0927000 (7320930).
* L-Arginine => L-Ornithine. L-Arginine + H2O <=> L-Ornithine + Urea (R00551, EC 3.5.3.1). Catalysed by arginase: PKNH_0704300 (7319863).
* L-1-Pyrroline-3-hydroxy-5-carboxylate => Hydroxyproline. Hydroxyproline + NAD+ <=> L-1-Pyrroline-3-hydroxy-5-carboxylate + NADH + H+ (R03291, EC 1.5.1.2). Catalysed by pyrroline-5-carboxylate reductase: PKNH_1113600.
* L-1-Pyrroline-3-hydroxy-5-carboxylate => Hydroxyproline. Hydroxyproline + NADP+ <=> L-1-Pyrroline-3-hydroxy-5-carboxylate + NADPH + H+ (R03293, EC 1.5.1.2). Catalysed by pyrroline-5-carboxylate reductase: PKNH_1113600.
* L-erythro-4-Hydroxyglutamate => (4R)-4-Hydroxy-2-oxoglutarate. L-erythro-4-Hydroxyglutamate + 2-Oxoglutarate <=> (4R)-4-Hydroxy-2-oxoglutarate + L-Glutamate (R05052, EC 2.6.1.1). Catalysed by aspartate aminotransferase, mitochondrial: PKNH_0416400 (7319294).

This pathway is Arginine and proline metabolism - Plasmodium knowlesi.
KEGG pathway pkn00330
Class: Metabolism > Amino acid metabolism
